Amino Acid Metabolism in Streptomyces specialis type strain GW41 1564
Subsystem of EMBL GEMs Streptomyces specialis type strain GW41 1564, a genome-scale metabolic model of Streptomyces specialis type strain GW41 1564. It holds 3 reactions and 7 genes.
The model file names no subsystems; reactions are grouped by the subsystem or pathway that their identifiers have in BiGG, VMH, KEGG or MetaCyc, so a group may be only a fragment of its pathway.

reaction | equation | compartment | EC | gene rule | PMID
L-alanine dehydrogenase | L-Alanine + H2O + NAD+ -> H+ + NADH + Ammonium + Pyruvate | cytosol | 1.4.1.1 | WP_059007999.1 or WP_079032155.1 | -
Pyridoxal-5-phosphate synthase | Glyceraldehyde 3-phosphate + L-Glutamine + Alpha-D-Ribose 5-phosphate -> L-Glutamate + H+ + 3 H2O + Phosphate + Pyridoxal 5'-phosphate | cytosol | - | WP_059008454.1 and WP_059008455.1 | -
Ornithine transacetylase | N2-Acetyl-L-ornithine + L-Glutamate <-> N-Acetyl-L-glutamate + Ornithine | cytosol | 2.3.1.35 | WP_059008495.1 or WP_079031871.1 or WP_079032379.1 | -

Genes: WP_059007999.1, WP_079032155.1, WP_059008495.1, WP_079031871.1, WP_079032379.1, WP_059008454.1, WP_059008455.1